Protein biosynthesis > ribosome biogenesis > large ribosomal subunit (LSU) > LSU proteome > component RPL6
Secale cereale, MapMan bin assignment (PLAZA 5.0)

Identifier: 17.1.2.1.4
Parent bin: Protein biosynthesis > ribosome biogenesis > large ribosomal subunit (LSU) > LSU proteome

Genes assigned to this bin (2):
- GWHGASIY031950
- GWHGASIY031802
